# Carbohydrate metabolism > oxidative pentose phosphate pathway > non-oxidative phase > transketolase

Organism: Medicago truncatula
Source: MapMan bin assignment (PLAZA 5.0)

Genes assigned to this bin (4):
Medtr4g024630, Medtr1g116120, Medtr5g059410, Medtr0776s0010

Identifier: 3.9.2.3
Parent bin: Carbohydrate metabolism > oxidative pentose phosphate pathway > non-oxidative phase
